Organism: Thalassovita gelatinovora. Proteins placed by automatic annotation (unreviewed entries).

Sub-pathway: L-tryptophan from chorismate
Step 1 of 5: anthranilate synthase (EC 4.1.3.27). Genes: trpE (TG4357_00229, A0A0P1F4S4)
  chorismate + L-glutamine = anthranilate + pyruvate + L-glutamate + H(+) [RHEA:21732]
Step 2 of 5: anthranilate phosphoribosyltransferase (EC 2.4.2.18). Genes: trpD (TG4357_00225, A0A0P1F4G8)
  N-(5-phospho-beta-D-ribosyl)anthranilate + diphosphate = 5-phospho-alpha-D-ribose 1-diphosphate + anthranilate [RHEA:11768]
Step 3 of 5: phosphoribosylanthranilate isomerase (EC 5.3.1.24). Genes: trpF (TG4357_03488, A0A0P1FJT3)
  N-(5-phospho-beta-D-ribosyl)anthranilate = 1-(2-carboxyphenylamino)-1-deoxy-D-ribulose 5-phosphate [RHEA:21540]
Step 4 of 5: indole-3-glycerol-phosphate synthase (EC 4.1.1.48). Genes: trpC (TG4357_00223, A0A0P1FPY9)
  1-(2-carboxyphenylamino)-1-deoxy-D-ribulose 5-phosphate + H(+) = (1S,2R)-1-C-(indol-3-yl)glycerol 3-phosphate + CO2 + H2O [RHEA:23476]
Step 5 of 5: tryptophan synthase (EC 4.2.1.20). Genes: trpB (TG4357_03489, A0A0P1FKI3), trpA (TG4357_03500, A0A0P1G792)
  (1S,2R)-1-C-(indol-3-yl)glycerol 3-phosphate + L-serine = D-glyceraldehyde 3-phosphate + L-tryptophan + H2O [RHEA:10532]

Pathway: L-tryptophan biosynthesis (amino-acid biosynthesis) in Thalassovita gelatinovora.
